Organism: Thermomonospora cellulosilytica. Proteins placed by automatic annotation (unreviewed entries).

Sub-pathway: D-xylulose 5-phosphate from L-arabinose (bacterial route)
Step 1 of 3: L-arabinose isomerase (EC 5.3.1.4). Genes: araA (HNR21_004170, A0A7W3N0H6)
  beta-L-arabinopyranose = L-ribulose [RHEA:14821]
Step 2 of 3: ribulokinase (EC 2.7.1.16). Genes: araB (HNR21_004167, A0A7W3N0I1)
  D-ribulose + ATP = D-ribulose 5-phosphate + ADP + H(+) [RHEA:17601]
  L-ribulose + ATP = L-ribulose 5-phosphate + ADP + H(+) [RHEA:22072]

Pathway: L-arabinose degradation via L-ribulose (carbohydrate degradation) in Thermomonospora cellulosilytica.
